Isopentenyl diphosphate biosynthesis via mevalonate pathway in Millerozyma farinosa CBS 7064

Class: Isoprenoid biosynthesis. Proteins placed by automatic annotation (unreviewed entries).

Sub-pathway: isopentenyl diphosphate from (R)-mevalonate
Step 1 of 3: mevalonate kinase (EC 2.7.1.36). Genes: Piso0_004129 (GNLVRS01_PISO0K10086g, G8Y7K1)
  (R)-mevalonate + ATP = (R)-5-phosphomevalonate + ADP + H(+) [RHEA:17065]
Step 2 of 3: phosphomevalonate kinase (EC 2.7.4.2). Genes: Piso0_002525 (GNLVRS01_PISO0J13891g, G8YCU8), Piso0_002525 (GNLVRS01_PISO0I12064g, G8YF99)
  (R)-5-phosphomevalonate + ATP = (R)-5-diphosphomevalonate + ADP [RHEA:16341]
Step 3 of 3: diphosphomevalonate decarboxylase (EC 4.1.1.33). Genes: Piso0_000514 (GNLVRS01_PISO0A11022g, G8YVM8)
  (R)-5-diphosphomevalonate + ATP = isopentenyl diphosphate + ADP + CO2 + phosphate [RHEA:23732]
